Protein modification > tyrosine sulfation > tyrosyl protein sulfotransferase
Carica papaya, MapMan bin assignment (PLAZA 5.0)

Identifier: 18.6.1
Parent bin: Protein modification > tyrosine sulfation

Genes assigned to this bin (1):
- Cpa.g.sc279.1
